Gluconeogenesis in Rhodospirillum centenum SW

Class: Carbohydrate biosynthesis. Proteins placed by automatic annotation (unreviewed entries).

Member: fructose-bisphosphatase (EC 3.1.3.11). Genes: cbbF (RC1_4065, B6IYN0)
  beta-D-fructose 1,6-bisphosphate + H2O = beta-D-fructose 6-phosphate + phosphate [RHEA:11064]
Member: pyruvate, water dikinase (EC 2.7.9.2). Genes: ppsA (RC1_3562, B6IX91)
  pyruvate + ATP + H2O = phosphoenolpyruvate + AMP + phosphate + 2 H(+) [RHEA:11364]
Member: glucose-6-phosphate isomerase (EC 5.3.1.9). Genes: pgi (RC1_3592, B6IXB8)
  alpha-D-glucose 6-phosphate = beta-D-fructose 6-phosphate [RHEA:11816]
Member: triose-phosphate isomerase (EC 5.3.1.1). Genes: tpiA (RC1_0112, B6IQ25)
  D-glyceraldehyde 3-phosphate = dihydroxyacetone phosphate [RHEA:18585]
Member: phosphoenolpyruvate carboxykinase (ATP) (EC 4.1.1.49). Genes: pckA (RC1_2822, B6IV70)
  oxaloacetate + ATP = phosphoenolpyruvate + ADP + CO2 [RHEA:18617]
